AGORA2 Sphingosinicella microcystinivorans B9: Histidine metabolism
Organism: Sphingosinicella microcystinivorans B9
17 reactions and 28 genes.

reaction | equation | compartment | EC | gene rule | PMID
ATPPRT: ATP phosphoribosyltransferase | ATP + 5-Phospho-alpha-D-ribose 1-diphosphate → Diphosphate + 1-(5-Phosphoribosyl)-ATP | cytosol | 2.4.2.17 | Sphingosinicella_microcystinivorans_B9__.RAST.CDS.932 or (unknown gene and Sphingosinicella_microcystinivorans_B9__.RAST.CDS.2237) | -
PRATPP: phosphoribosyl-ATP pyrophosphatase | H2O + 1-(5-Phosphoribosyl)-ATP → H+ + Diphosphate + 1-(5-Phosphoribosyl)-AMP | cytosol | 3.6.1.31 | Sphingosinicella_microcystinivorans_B9__.RAST.CDS.2768 and Sphingosinicella_microcystinivorans_B9__.RAST.CDS.646 | -
PRAMPC: phosphoribosyl-AMP cyclohydrolase | H2O + 1-(5-Phosphoribosyl)-AMP → 1-(5-Phosphoribosyl)-5-[(5-phosphoribosylamino)methylideneamino]imidazole-4-carboxamide | cytosol | 3.5.4.19 | Sphingosinicella_microcystinivorans_B9__.RAST.CDS.2768 and Sphingosinicella_microcystinivorans_B9__.RAST.CDS.646 | -
PRMICI: 1-(5-phosphoribosyl)-5-[(5-phosphoribosylamino)methylideneamino)imidazole-4-carboxamide isomerase | 1-(5-Phosphoribosyl)-5-[(5-phosphoribosylamino)methylideneamino]imidazole-4-carboxamide ⇌ 5-[(5-phospho-1-deoxyribulos-1-ylamino)methylideneamino]-1-(5-phosphoribosyl)imidazole-4-carboxamide | cytosol | 5.3.1.16 | Sphingosinicella_microcystinivorans_B9__.RAST.CDS.648 | -
IG3PS: Imidazole-glycerol-3-phosphate synthase | L-glutamine + 5-[(5-phospho-1-deoxyribulos-1-ylamino)methylideneamino]-1-(5-phosphoribosyl)imidazole-4-carboxamide → 5-Amino-1-(5-Phospho-D-ribosyl)imidazole-4-carboxamide + D-erythro-1-(Imidazol-4-yl)glycerol 3-phosphate + L-glutamate + H+ | cytosol | 2.4.2.- | Sphingosinicella_microcystinivorans_B9__.RAST.CDS.647 and Sphingosinicella_microcystinivorans_B9__.RAST.CDS.649 | -
IGPDH: imidazoleglycerol-phosphate dehydratase | D-erythro-1-(Imidazol-4-yl)glycerol 3-phosphate → H2O + 3-(Imidazol-4-yl)-2-oxopropyl phosphate | cytosol | 4.2.1.19 | Sphingosinicella_microcystinivorans_B9__.RAST.CDS.650 | -
HSTPTr: Histidinol-phosphate aminotransferase (EC 2.6.1.9) | 2-Oxoglutarate + L-Histidinol phosphate ⇌ L-glutamate + 3-(Imidazol-4-yl)-2-oxopropyl phosphate | cytosol | 2.6.1.9 | Sphingosinicella_microcystinivorans_B9__.RAST.CDS.3647 and unknown gene | -
NFORGLUAH: Nforglu[c] amidohydrolase | H2O + N-Formyl-L-glutamate ⇌ Formate + L-glutamate | cytosol | 3.5.1.68 | Sphingosinicella_microcystinivorans_B9__.RAST.CDS.2369 or Sphingosinicella_microcystinivorans_B9__.RAST.CDS.332 | -
HISTP: histidinol-phosphatase | H2O + L-Histidinol phosphate → L-Histidinol + phosphate | cytosol | 3.1.3.15 | Sphingosinicella_microcystinivorans_B9__.RAST.CDS.311 | -
HISTDOX: L-histidinol:NAD+ oxidoreductase | L-Histidinol + NAD+ ⇌ H+ + L-Histidinal + NADH | cytosol | - | Sphingosinicella_microcystinivorans_B9__.RAST.CDS.931 | -
HISTLOX: L-histidinal:NAD+ oxidoreductase | H2O + L-Histidinal + NAD+ → 2 H+ + L-histidine + NADH | cytosol | - | Sphingosinicella_microcystinivorans_B9__.RAST.CDS.931 | -
HISD: Histidase | L-histidine → Ammonium + Urocanate | cytosol | 4.3.1.3 | Sphingosinicella_microcystinivorans_B9__.RAST.CDS.2370 | -
URCN: Urocanase | H2O + Urocanate → 4-Imidazolone-5-propanoate | cytosol | 4.2.1.49 | Sphingosinicella_microcystinivorans_B9__.RAST.CDS.2368 | -
IZPN: Imidazolonepropionase | 4-Imidazolone-5-propanoate + H2O → N-Formimidoyl-L-glutamate + H+ | cytosol | 3.5.2.7 | Sphingosinicella_microcystinivorans_B9__.RAST.CDS.2371 | -
FGLU: formimidoylglutamase | N-Formimidoyl-L-glutamate + H2O + H+ → Formamide + L-glutamate | cytosol | 3.5.3.8 | - | -
NFLGLNH: N-Formimino-L-glutamate iminohydrolase | N-Formimidoyl-L-glutamate + H2O + H+ ⇌ N-Formyl-L-glutamate + Ammonium | cytosol | 3.5.3.8 | Sphingosinicella_microcystinivorans_B9__.RAST.CDS.2372 | -
IMACTD: Imidazole Acetaldeyde Dehydrogenase | H2O + imidazole-4-acetaldehyde + NAD+ → 2 H+ + imidazol-4-ylacetate + NADH | cytosol | 1.2.1.3 | Sphingosinicella_microcystinivorans_B9__.RAST.CDS.1670 or Sphingosinicella_microcystinivorans_B9__.RAST.CDS.960 or Sphingosinicella_microcystinivorans_B9__.RAST.CDS.1778 or Sphingosinicella_microcystinivorans_B9__.RAST.CDS.1158 or Sphingosinicella_microcystinivorans_B9__.RAST.CDS.3297 or Sphingosinicella_microcystinivorans_B9__.RAST.CDS.1656 or Sphingosinicella_microcystinivorans_B9__.RAST.CDS.3385 or Sphingosinicella_microcystinivorans_B9__.RAST.CDS.2024 or Sphingosinicella_microcystinivorans_B9__.RAST.CDS.92 or Sphingosinicella_microcystinivorans_B9__.RAST.CDS.3312 or Sphingosinicella_microcystinivorans_B9__.RAST.CDS.2961 | -